MapMan bin: RNA biosynthesis > RNA polymerase II-dependent transcription > transcription co-activation > SAGA complex > HAT histone acetyltransferase module > component ADA3
Species: Sorghum bicolor
Database: MapMan bin assignment (PLAZA 5.0)
Identifier: 15.3.4.3.1.3
Parent bin: RNA biosynthesis > RNA polymerase II-dependent transcription > transcription co-activation > SAGA complex > HAT histone acetyltransferase module

Genes assigned to this bin (2):
- LOC8062306 (uncharacterized LOC8062306)
- LOC8068645 (uncharacterized LOC8068645)
